One subsystem of ecModel_batch (Yeast-Species-GEMs, ec_Schizosaccharomyces_pombe_GEM), a genome-scale metabolic model of Schizosaccharomyces pombe: 224 reactions and 18 genes (part 1 of 2).

1. myo-inositol 1-phosphatase, EC 3.1.3.25
   1D-myo-inositol 1-phosphate + H2O → myo-inositol + phosphate  (cytoplasm)
   Genes: INM1 [YHR046C]

2. PI synthase (1-16:0, 2-16:1), ER membrane (No1)
   CDP-diacylglycerol (1-16:0, 2-16:1) [endoplasmic reticulum membrane] + myo-inositol [endoplasmic reticulum membrane] + 0.00061275 prot_Q10153 [cytoplasm] → H+ [endoplasmic reticulum membrane] + CMP [endoplasmic reticulum membrane] + 1-phosphatidyl-1D-myo-inositol (1-16:0, 2-16:1) [endoplasmic reticulum membrane]
   Genes: PIS1 [PIS_SCHPO]

3. PI synthase (1-16:1, 2-16:1), ER membrane (No1)
   CDP-diacylglycerol (1-16:1, 2-16:1) [endoplasmic reticulum membrane] + myo-inositol [endoplasmic reticulum membrane] + 0.00061275 prot_Q10153 [cytoplasm] → H+ [endoplasmic reticulum membrane] + CMP [endoplasmic reticulum membrane] + 1-phosphatidyl-1D-myo-inositol (1-16:1, 2-16:1) [endoplasmic reticulum membrane]
   Genes: PIS1 [PIS_SCHPO]

4. PI synthase (1-18:0, 2-16:1), ER membrane (No1)
   CDP-diacylglycerol (1-18:0, 2-16:1) [endoplasmic reticulum membrane] + myo-inositol [endoplasmic reticulum membrane] + 0.00061275 prot_Q10153 [cytoplasm] → H+ [endoplasmic reticulum membrane] + CMP [endoplasmic reticulum membrane] + 1-phosphatidyl-1D-myo-inositol (1-18:0, 2-16:1) [endoplasmic reticulum membrane]
   Genes: PIS1 [PIS_SCHPO]

5. PI synthase (1-18:1, 2-16:1), ER membrane (No1)
   CDP-diacylglycerol (1-18:1, 2-16:1) [endoplasmic reticulum membrane] + myo-inositol [endoplasmic reticulum membrane] + 0.00061275 prot_Q10153 [cytoplasm] → H+ [endoplasmic reticulum membrane] + CMP [endoplasmic reticulum membrane] + 1-phosphatidyl-1D-myo-inositol (1-18:1, 2-16:1) [endoplasmic reticulum membrane]
   Genes: PIS1 [PIS_SCHPO]

6. PI synthase (1-16:0, 2-18:1), ER membrane (No1)
   CDP-diacylglycerol (1-16:0, 2-18:1) [endoplasmic reticulum membrane] + myo-inositol [endoplasmic reticulum membrane] + 0.00061275 prot_Q10153 [cytoplasm] → H+ [endoplasmic reticulum membrane] + CMP [endoplasmic reticulum membrane] + 1-phosphatidyl-1D-myo-inositol (1-16:0, 2-18:1) [endoplasmic reticulum membrane]
   Genes: PIS1 [PIS_SCHPO]

7. PI synthase (1-16:1, 2-18:1), ER membrane (No1)
   CDP-diacylglycerol (1-16:1, 2-18:1) [endoplasmic reticulum membrane] + myo-inositol [endoplasmic reticulum membrane] + 0.00061275 prot_Q10153 [cytoplasm] → H+ [endoplasmic reticulum membrane] + CMP [endoplasmic reticulum membrane] + 1-phosphatidyl-1D-myo-inositol (1-16:1, 2-18:1) [endoplasmic reticulum membrane]
   Genes: PIS1 [PIS_SCHPO]

8. PI synthase (1-18:0, 2-18:1), ER membrane (No1)
   CDP-diacylglycerol (1-18:0, 2-18:1) [endoplasmic reticulum membrane] + myo-inositol [endoplasmic reticulum membrane] + 0.00061275 prot_Q10153 [cytoplasm] → H+ [endoplasmic reticulum membrane] + CMP [endoplasmic reticulum membrane] + 1-phosphatidyl-1D-myo-inositol (1-18:0, 2-18:1) [endoplasmic reticulum membrane]
   Genes: PIS1 [PIS_SCHPO]

9. PI synthase (1-18:1, 2-18:1), ER membrane (No1)
   CDP-diacylglycerol (1-18:1, 2-18:1) [endoplasmic reticulum membrane] + myo-inositol [endoplasmic reticulum membrane] + 0.00061275 prot_Q10153 [cytoplasm] → H+ [endoplasmic reticulum membrane] + CMP [endoplasmic reticulum membrane] + 1-phosphatidyl-1D-myo-inositol (1-18:1, 2-18:1) [endoplasmic reticulum membrane]
   Genes: PIS1 [PIS_SCHPO]

10. phosphatidylinositol 4-kinase (1-16:0, 2-16:1), vacuolar membrane (No1)
   1-phosphatidyl-1D-myo-inositol (1-16:0, 2-16:1) [vacuolar membrane] + ATP [vacuolar membrane] + 0.00010028 prot_Q9UT42 [cytoplasm] → H+ [vacuolar membrane] + ADP [vacuolar membrane] + 1-phosphatidyl-1D-myo-inositol 4-phosphate (1-16:0, 2-16:1) [vacuolar membrane]
   Genes: LSB6 [LSB6_SCHPO]

11. phosphatidylinositol 4-kinase (1-16:1, 2-16:1), vacuolar membrane (No1)
   ATP [vacuolar membrane] + 1-phosphatidyl-1D-myo-inositol (1-16:1, 2-16:1) [vacuolar membrane] + 0.00010028 prot_Q9UT42 [cytoplasm] → H+ [vacuolar membrane] + ADP [vacuolar membrane] + 1-phosphatidyl-1D-myo-inositol 4-phosphate (1-16:1, 2-16:1) [vacuolar membrane]
   Genes: LSB6 [LSB6_SCHPO]

12. phosphatidylinositol 4-kinase (1-18:0, 2-16:1), vacuolar membrane (No1)
   ATP [vacuolar membrane] + 1-phosphatidyl-1D-myo-inositol (1-18:0, 2-16:1) [vacuolar membrane] + 0.00010028 prot_Q9UT42 [cytoplasm] → H+ [vacuolar membrane] + ADP [vacuolar membrane] + 1-phosphatidyl-1D-myo-inositol 4-phosphate (1-18:0, 2-16:1) [vacuolar membrane]
   Genes: LSB6 [LSB6_SCHPO]

13. phosphatidylinositol 4-kinase (1-18:1, 2-16:1), vacuolar membrane (No1)
   ATP [vacuolar membrane] + 1-phosphatidyl-1D-myo-inositol (1-18:1, 2-16:1) [vacuolar membrane] + 0.00010028 prot_Q9UT42 [cytoplasm] → H+ [vacuolar membrane] + ADP [vacuolar membrane] + 1-phosphatidyl-1D-myo-inositol 4-phosphate (1-18:1, 2-16:1) [vacuolar membrane]
   Genes: LSB6 [LSB6_SCHPO]

14. phosphatidylinositol 4-kinase (1-16:0, 2-18:1), vacuolar membrane (No1)
   ATP [vacuolar membrane] + 1-phosphatidyl-1D-myo-inositol (1-16:0, 2-18:1) [vacuolar membrane] + 0.00010028 prot_Q9UT42 [cytoplasm] → H+ [vacuolar membrane] + ADP [vacuolar membrane] + 1-phosphatidyl-1D-myo-inositol 4-phosphate (1-16:0, 2-18:1) [vacuolar membrane]
   Genes: LSB6 [LSB6_SCHPO]

15. phosphatidylinositol 4-kinase (1-16:1, 2-18:1), vacuolar membrane (No1)
   ATP [vacuolar membrane] + 1-phosphatidyl-1D-myo-inositol (1-16:1, 2-18:1) [vacuolar membrane] + 0.00010028 prot_Q9UT42 [cytoplasm] → H+ [vacuolar membrane] + ADP [vacuolar membrane] + 1-phosphatidyl-1D-myo-inositol 4-phosphate (1-16:1, 2-18:1) [vacuolar membrane]
   Genes: LSB6 [LSB6_SCHPO]

16. phosphatidylinositol 4-kinase (1-18:0, 2-18:1), vacuolar membrane (No1)
   ATP [vacuolar membrane] + 1-phosphatidyl-1D-myo-inositol (1-18:0, 2-18:1) [vacuolar membrane] + 0.00010028 prot_Q9UT42 [cytoplasm] → H+ [vacuolar membrane] + ADP [vacuolar membrane] + 1-phosphatidyl-1D-myo-inositol 4-phosphate (1-18:0, 2-18:1) [vacuolar membrane]
   Genes: LSB6 [LSB6_SCHPO]

17. phosphatidylinositol 4-kinase (1-18:1, 2-18:1), vacuolar membrane (No1)
   ATP [vacuolar membrane] + 1-phosphatidyl-1D-myo-inositol (1-18:1, 2-18:1) [vacuolar membrane] + 0.00010028 prot_Q9UT42 [cytoplasm] → H+ [vacuolar membrane] + ADP [vacuolar membrane] + 1-phosphatidyl-1D-myo-inositol 4-phosphate (1-18:1, 2-18:1) [vacuolar membrane]
   Genes: LSB6 [LSB6_SCHPO]

18. phosphatidylinositol 4-kinase (1-16:0, 2-16:1), nucleus (No1)
   ATP [nucleus] + 1-phosphatidyl-1D-myo-inositol (1-16:0, 2-16:1) [nucleus] + 0.00010028 prot_Q10366 [cytoplasm] → ADP [nucleus] + H+ [nucleus] + 1-phosphatidyl-1D-myo-inositol 4-phosphate (1-16:0, 2-16:1) [nucleus]
   Genes: PIK1 [PIK1_SCHPO]

19. PI 4-P 5-kinase (1-16:0, 2-16:1), nucleus (No1)
   ATP [nucleus] + 1-phosphatidyl-1D-myo-inositol 4-phosphate (1-16:0, 2-16:1) [nucleus] + 0.00015525 prot_O13853 [cytoplasm] → ADP [nucleus] + H+ [nucleus] + 1-phosphatidyl-1D-myo-inositol 4,5-bisphosphate (1-16:0, 2-16:1) [nucleus]
   Genes: MSS4 [ITS3_SCHPO]

20. PI 4,5-P2 phospholipase C (1-16:0, 2-16:1), nucleus (No1)
   H2O [nucleus] + 1-phosphatidyl-1D-myo-inositol 4,5-bisphosphate (1-16:0, 2-16:1) [nucleus] + 3.2023e-07 prot_P40977 [cytoplasm] → 1D-myo-inositol 1,4,5-trisphosphate [nucleus] + H+ [nucleus] + diglyceride (1-16:0, 2-16:1) [nucleus]
   Genes: PLC1 [PLC1_SCHPO]

21. inositol-1,4,5-triphosphate 6-kinase, nucleus (No1)
   1D-myo-inositol 1,4,5-trisphosphate [nucleus] + ATP [nucleus] + H+ [nucleus] + 6.8083e-06 prot_Q9US14 [cytoplasm] → 1D-myo-inositol 1,4,5,6-tetrakisphosphate [nucleus] + ADP [nucleus]
   Genes: ARG82 [YK64_SCHPO]

22. inositol-1,4,5,6- tetrakisphosphate 3-kinase, nucleus (No1)
   1D-myo-inositol 1,4,5,6-tetrakisphosphate [nucleus] + ATP [nucleus] + H+ [nucleus] + 6.8083e-06 prot_Q9US14 [cytoplasm] → ADP [nucleus] + myo-inositol 1,3,4,5,6-pentakisphosphate [nucleus]
   Genes: ARG82 [YK64_SCHPO]

23. inositol-1,3,4,5,6-pentakisphosphate 2-kinase (No1)
   ATP [nucleus] + H+ [nucleus] + myo-inositol 1,3,4,5,6-pentakisphosphate [nucleus] + 0.00037844 prot_Q9USK0 [cytoplasm] → ADP [nucleus] + myo-inositol hexakisphosphate [nucleus]
   Genes: IPK1 [IPK1_SCHPO]

24. inositol-1,4,5-trisphosphate 3-kinase, nucleus (No1)
   1D-myo-inositol 1,4,5-trisphosphate [nucleus] + ATP [nucleus] + H+ [nucleus] + 6.8083e-06 prot_Q9US14 [cytoplasm] → 1D-myo-inositol 1,3,4,5-tetrakisphosphate [nucleus] + ADP [nucleus]
   Genes: ARG82 [YK64_SCHPO]

25. inositol-1,3,4,5-triphosphate 6-kinase, nucleus (No1)
   1D-myo-inositol 1,3,4,5-tetrakisphosphate [nucleus] + ATP [nucleus] + H+ [nucleus] + 6.8083e-06 prot_Q9US14 [cytoplasm] → ADP [nucleus] + myo-inositol 1,3,4,5,6-pentakisphosphate [nucleus]
   Genes: ARG82 [YK64_SCHPO]

26. phosphatidylinositol 4-kinase (1-16:1, 2-16:1), nucleus (No1)
   ATP [nucleus] + 1-phosphatidyl-1D-myo-inositol (1-16:1, 2-16:1) [nucleus] + 0.00010028 prot_Q10366 [cytoplasm] → ADP [nucleus] + H+ [nucleus] + 1-phosphatidyl-1D-myo-inositol 4-phosphate (1-16:1, 2-16:1) [nucleus]
   Genes: PIK1 [PIK1_SCHPO]

27. PI 4-P 5-kinase (1-16:1, 2-16:1), nucleus (No1)
   ATP [nucleus] + 1-phosphatidyl-1D-myo-inositol 4-phosphate (1-16:1, 2-16:1) [nucleus] + 0.00015525 prot_O13853 [cytoplasm] → ADP [nucleus] + H+ [nucleus] + 1-phosphatidyl-1D-myo-inositol 4,5-bisphosphate (1-16:1, 2-16:1) [nucleus]
   Genes: MSS4 [ITS3_SCHPO]

28. PI 4,5-P2 phospholipase C (1-16:1, 2-16:1), nucleus (No1)
   H2O [nucleus] + 1-phosphatidyl-1D-myo-inositol 4,5-bisphosphate (1-16:1, 2-16:1) [nucleus] + 3.2023e-07 prot_P40977 [cytoplasm] → 1D-myo-inositol 1,4,5-trisphosphate [nucleus] + H+ [nucleus] + diglyceride (1-16:1, 2-16:1) [nucleus]
   Genes: PLC1 [PLC1_SCHPO]

29. phosphatidylinositol 4-kinase (1-18:0, 2-16:1), nucleus (No1)
   ATP [nucleus] + 1-phosphatidyl-1D-myo-inositol (1-18:0, 2-16:1) [nucleus] + 0.00010028 prot_Q10366 [cytoplasm] → ADP [nucleus] + H+ [nucleus] + 1-phosphatidyl-1D-myo-inositol 4-phosphate (1-18:0, 2-16:1) [nucleus]
   Genes: PIK1 [PIK1_SCHPO]

30. PI 4-P 5-kinase (1-18:0, 2-16:1), nucleus (No1)
   ATP [nucleus] + 1-phosphatidyl-1D-myo-inositol 4-phosphate (1-18:0, 2-16:1) [nucleus] + 0.00015525 prot_O13853 [cytoplasm] → ADP [nucleus] + H+ [nucleus] + 1-phosphatidyl-1D-myo-inositol 4,5-bisphosphate (1-18:0, 2-16:1) [nucleus]
   Genes: MSS4 [ITS3_SCHPO]

31. PI 4,5-P2 phospholipase C (1-18:0, 2-16:1), nucleus (No1)
   H2O [nucleus] + 1-phosphatidyl-1D-myo-inositol 4,5-bisphosphate (1-18:0, 2-16:1) [nucleus] + 3.2023e-07 prot_P40977 [cytoplasm] → 1D-myo-inositol 1,4,5-trisphosphate [nucleus] + H+ [nucleus] + diglyceride (1-18:0, 2-16:1) [nucleus]
   Genes: PLC1 [PLC1_SCHPO]

32. phosphatidylinositol 4-kinase (1-18:1, 2-16:1), nucleus (No1)
   ATP [nucleus] + 1-phosphatidyl-1D-myo-inositol (1-18:1, 2-16:1) [nucleus] + 0.00010028 prot_Q10366 [cytoplasm] → ADP [nucleus] + H+ [nucleus] + 1-phosphatidyl-1D-myo-inositol 4-phosphate (1-18:1, 2-16:1) [nucleus]
   Genes: PIK1 [PIK1_SCHPO]

33. PI 4-P 5-kinase (1-18:1, 2-16:1), nucleus (No1)
   ATP [nucleus] + 1-phosphatidyl-1D-myo-inositol 4-phosphate (1-18:1, 2-16:1) [nucleus] + 0.00015525 prot_O13853 [cytoplasm] → ADP [nucleus] + H+ [nucleus] + 1-phosphatidyl-1D-myo-inositol 4,5-bisphosphate (1-18:1, 2-16:1) [nucleus]
   Genes: MSS4 [ITS3_SCHPO]

34. PI 4,5-P2 phospholipase C (1-18:1, 2-16:1), nucleus (No1)
   H2O [nucleus] + 1-phosphatidyl-1D-myo-inositol 4,5-bisphosphate (1-18:1, 2-16:1) [nucleus] + 3.2023e-07 prot_P40977 [cytoplasm] → 1D-myo-inositol 1,4,5-trisphosphate [nucleus] + H+ [nucleus] + diglyceride (1-18:1, 2-16:1) [nucleus]
   Genes: PLC1 [PLC1_SCHPO]

35. phosphatidylinositol 4-kinase (1-16:0, 2-18:1), nucleus (No1)
   ATP [nucleus] + 1-phosphatidyl-1D-myo-inositol (1-16:0, 2-18:1) [nucleus] + 0.00010028 prot_Q10366 [cytoplasm] → ADP [nucleus] + H+ [nucleus] + 1-phosphatidyl-1D-myo-inositol 4-phosphate (1-16:0, 2-18:1) [nucleus]
   Genes: PIK1 [PIK1_SCHPO]

36. PI 4-P 5-kinase (1-16:0, 2-18:1), nucleus (No1)
   ATP [nucleus] + 1-phosphatidyl-1D-myo-inositol 4-phosphate (1-16:0, 2-18:1) [nucleus] + 0.00015525 prot_O13853 [cytoplasm] → ADP [nucleus] + H+ [nucleus] + 1-phosphatidyl-1D-myo-inositol 4,5-bisphosphate (1-16:0, 2-18:1) [nucleus]
   Genes: MSS4 [ITS3_SCHPO]

37. PI 4,5-P2 phospholipase C (1-16:0, 2-18:1), nucleus (No1)
   H2O [nucleus] + 1-phosphatidyl-1D-myo-inositol 4,5-bisphosphate (1-16:0, 2-18:1) [nucleus] + 3.2023e-07 prot_P40977 [cytoplasm] → 1D-myo-inositol 1,4,5-trisphosphate [nucleus] + H+ [nucleus] + diglyceride (1-16:0, 2-18:1) [nucleus]
   Genes: PLC1 [PLC1_SCHPO]

38. phosphatidylinositol 4-kinase (1-16:1, 2-18:1), nucleus (No1)
   ATP [nucleus] + 1-phosphatidyl-1D-myo-inositol (1-16:1, 2-18:1) [nucleus] + 0.00010028 prot_Q10366 [cytoplasm] → ADP [nucleus] + H+ [nucleus] + 1-phosphatidyl-1D-myo-inositol 4-phosphate (1-16:1, 2-18:1) [nucleus]
   Genes: PIK1 [PIK1_SCHPO]

39. PI 4-P 5-kinase (1-16:1, 2-18:1), nucleus (No1)
   ATP [nucleus] + 1-phosphatidyl-1D-myo-inositol 4-phosphate (1-16:1, 2-18:1) [nucleus] + 0.00015525 prot_O13853 [cytoplasm] → ADP [nucleus] + H+ [nucleus] + 1-phosphatidyl-1D-myo-inositol 4,5-bisphosphate (1-16:1, 2-18:1) [nucleus]
   Genes: MSS4 [ITS3_SCHPO]

40. PI 4,5-P2 phospholipase C (1-16:1, 2-18:1), nucleus (No1)
   H2O [nucleus] + 1-phosphatidyl-1D-myo-inositol 4,5-bisphosphate (1-16:1, 2-18:1) [nucleus] + 3.2023e-07 prot_P40977 [cytoplasm] → 1D-myo-inositol 1,4,5-trisphosphate [nucleus] + H+ [nucleus] + diglyceride (1-16:1, 2-18:1) [nucleus]
   Genes: PLC1 [PLC1_SCHPO]

41. phosphatidylinositol 4-kinase (1-18:0, 2-18:1), nucleus (No1)
   ATP [nucleus] + 1-phosphatidyl-1D-myo-inositol (1-18:0, 2-18:1) [nucleus] + 0.00010028 prot_Q10366 [cytoplasm] → ADP [nucleus] + H+ [nucleus] + 1-phosphatidyl-1D-myo-inositol 4-phosphate (1-18:0, 2-18:1) [nucleus]
   Genes: PIK1 [PIK1_SCHPO]

42. PI 4-P 5-kinase (1-18:0, 2-18:1), nucleus (No1)
   ATP [nucleus] + 1-phosphatidyl-1D-myo-inositol 4-phosphate (1-18:0, 2-18:1) [nucleus] + 0.00015525 prot_O13853 [cytoplasm] → ADP [nucleus] + H+ [nucleus] + 1-phosphatidyl-1D-myo-inositol 4,5-bisphosphate (1-18:0, 2-18:1) [nucleus]
   Genes: MSS4 [ITS3_SCHPO]

43. PI 4,5-P2 phospholipase C (1-18:0, 2-18:1), nucleus (No1)
   H2O [nucleus] + 1-phosphatidyl-1D-myo-inositol 4,5-bisphosphate (1-18:0, 2-18:1) [nucleus] + 3.2023e-07 prot_P40977 [cytoplasm] → 1D-myo-inositol 1,4,5-trisphosphate [nucleus] + H+ [nucleus] + diglyceride (1-18:0, 2-18:1) [nucleus]
   Genes: PLC1 [PLC1_SCHPO]

44. phosphatidylinositol 4-kinase (1-18:1, 2-18:1), nucleus (No1)
   ATP [nucleus] + 1-phosphatidyl-1D-myo-inositol (1-18:1, 2-18:1) [nucleus] + 0.00010028 prot_Q10366 [cytoplasm] → ADP [nucleus] + H+ [nucleus] + 1-phosphatidyl-1D-myo-inositol 4-phosphate (1-18:1, 2-18:1) [nucleus]
   Genes: PIK1 [PIK1_SCHPO]

45. PI 4-P 5-kinase (1-18:1, 2-18:1), nucleus (No1)
   ATP [nucleus] + 1-phosphatidyl-1D-myo-inositol 4-phosphate (1-18:1, 2-18:1) [nucleus] + 0.00015525 prot_O13853 [cytoplasm] → ADP [nucleus] + H+ [nucleus] + 1-phosphatidyl-1D-myo-inositol 4,5-bisphosphate (1-18:1, 2-18:1) [nucleus]
   Genes: MSS4 [ITS3_SCHPO]

46. PI 4,5-P2 phospholipase C (1-18:1, 2-18:1), nucleus (No1)
   H2O [nucleus] + 1-phosphatidyl-1D-myo-inositol 4,5-bisphosphate (1-18:1, 2-18:1) [nucleus] + 3.2023e-07 prot_P40977 [cytoplasm] → 1D-myo-inositol 1,4,5-trisphosphate [nucleus] + H+ [nucleus] + diglyceride (1-18:1, 2-18:1) [nucleus]
   Genes: PLC1 [PLC1_SCHPO]

47. phosphatidylinositol 3-kinase (1-16:0, 2-16:1), vacuolar membrane (No1)
   1-phosphatidyl-1D-myo-inositol (1-16:0, 2-16:1) [vacuolar membrane] + ATP [vacuolar membrane] + 1.7361 prot_O42900 [cytoplasm] + 1.7361 prot_P50520 [cytoplasm] → H+ [vacuolar membrane] + ADP [vacuolar membrane] + 1-phosphatidyl-1D-myo-inositol 3-phosphate (1-16:0, 2-16:1) [vacuolar membrane]
   Genes: VPS15 [PPK19_SCHPO] and VPS34 [VPS34_SCHPO]

48. PI 3-P 5-kinase (1-16:0, 2-16:1), vacuolar membrane (No1)
   ATP [vacuolar membrane] + 1-phosphatidyl-1D-myo-inositol 3-phosphate (1-16:0, 2-16:1) [vacuolar membrane] + 6.8083e-06 prot_O59722 [cytoplasm] → H+ [vacuolar membrane] + ADP [vacuolar membrane] + 1-phosphatidyl-1D-myo-inositol 3,5-bisphosphate (1-16:0, 2-16:1) [vacuolar membrane]
   Genes: FAB1 [FAB1_SCHPO]

49. phosphatidylinositol 3-kinase (1-16:1, 2-16:1), vacuolar membrane (No1)
   ATP [vacuolar membrane] + 1-phosphatidyl-1D-myo-inositol (1-16:1, 2-16:1) [vacuolar membrane] + 1.7361 prot_O42900 [cytoplasm] + 1.7361 prot_P50520 [cytoplasm] → H+ [vacuolar membrane] + ADP [vacuolar membrane] + 1-phosphatidyl-1D-myo-inositol 3-phosphate (1-16:1, 2-16:1) [vacuolar membrane]
   Genes: VPS15 [PPK19_SCHPO] and VPS34 [VPS34_SCHPO]

50. PI 3-P 5-kinase (1-16:1, 2-16:1), vacuolar membrane (No1)
   ATP [vacuolar membrane] + 1-phosphatidyl-1D-myo-inositol 3-phosphate (1-16:1, 2-16:1) [vacuolar membrane] + 6.8083e-06 prot_O59722 [cytoplasm] → H+ [vacuolar membrane] + ADP [vacuolar membrane] + 1-phosphatidyl-1D-myo-inositol 3,5-bisphosphate (1-16:1, 2-16:1) [vacuolar membrane]
   Genes: FAB1 [FAB1_SCHPO]

51. phosphatidylinositol 3-kinase (1-18:0, 2-16:1), vacuolar membrane (No1)
   ATP [vacuolar membrane] + 1-phosphatidyl-1D-myo-inositol (1-18:0, 2-16:1) [vacuolar membrane] + 1.7361 prot_O42900 [cytoplasm] + 1.7361 prot_P50520 [cytoplasm] → H+ [vacuolar membrane] + ADP [vacuolar membrane] + 1-phosphatidyl-1D-myo-inositol 3-phosphate (1-18:0, 2-16:1) [vacuolar membrane]
   Genes: VPS15 [PPK19_SCHPO] and VPS34 [VPS34_SCHPO]

52. PI 3-P 5-kinase (1-18:0, 2-16:1), vacuolar membrane (No1)
   ATP [vacuolar membrane] + 1-phosphatidyl-1D-myo-inositol 3-phosphate (1-18:0, 2-16:1) [vacuolar membrane] + 6.8083e-06 prot_O59722 [cytoplasm] → H+ [vacuolar membrane] + ADP [vacuolar membrane] + 1-phosphatidyl-1D-myo-inositol 3,5-bisphosphate (1-18:0, 2-16:1) [vacuolar membrane]
   Genes: FAB1 [FAB1_SCHPO]

53. phosphatidylinositol 3-kinase (1-18:1, 2-16:1), vacuolar membrane (No1)
   ATP [vacuolar membrane] + 1-phosphatidyl-1D-myo-inositol (1-18:1, 2-16:1) [vacuolar membrane] + 1.7361 prot_O42900 [cytoplasm] + 1.7361 prot_P50520 [cytoplasm] → H+ [vacuolar membrane] + ADP [vacuolar membrane] + 1-phosphatidyl-1D-myo-inositol 3-phosphate (1-18:1, 2-16:1) [vacuolar membrane]
   Genes: VPS15 [PPK19_SCHPO] and VPS34 [VPS34_SCHPO]

54. PI 3-P 5-kinase (1-18:1, 2-16:1), vacuolar membrane (No1)
   ATP [vacuolar membrane] + 1-phosphatidyl-1D-myo-inositol 3-phosphate (1-18:1, 2-16:1) [vacuolar membrane] + 6.8083e-06 prot_O59722 [cytoplasm] → H+ [vacuolar membrane] + ADP [vacuolar membrane] + 1-phosphatidyl-1D-myo-inositol 3,5-bisphosphate (1-18:1, 2-16:1) [vacuolar membrane]
   Genes: FAB1 [FAB1_SCHPO]

55. phosphatidylinositol 3-kinase (1-16:0, 2-18:1), vacuolar membrane (No1)
   ATP [vacuolar membrane] + 1-phosphatidyl-1D-myo-inositol (1-16:0, 2-18:1) [vacuolar membrane] + 1.7361 prot_O42900 [cytoplasm] + 1.7361 prot_P50520 [cytoplasm] → H+ [vacuolar membrane] + ADP [vacuolar membrane] + 1-phosphatidyl-1D-myo-inositol 3-phosphate (1-16:0, 2-18:1) [vacuolar membrane]
   Genes: VPS15 [PPK19_SCHPO] and VPS34 [VPS34_SCHPO]

56. PI 3-P 5-kinase (1-16:0, 2-18:1), vacuolar membrane (No1)
   ATP [vacuolar membrane] + 1-phosphatidyl-1D-myo-inositol 3-phosphate (1-16:0, 2-18:1) [vacuolar membrane] + 6.8083e-06 prot_O59722 [cytoplasm] → H+ [vacuolar membrane] + ADP [vacuolar membrane] + 1-phosphatidyl-1D-myo-inositol 3,5-bisphosphate (1-16:0, 2-18:1) [vacuolar membrane]
   Genes: FAB1 [FAB1_SCHPO]

57. phosphatidylinositol 3-kinase (1-16:1, 2-18:1), vacuolar membrane (No1)
   ATP [vacuolar membrane] + 1-phosphatidyl-1D-myo-inositol (1-16:1, 2-18:1) [vacuolar membrane] + 1.7361 prot_O42900 [cytoplasm] + 1.7361 prot_P50520 [cytoplasm] → H+ [vacuolar membrane] + ADP [vacuolar membrane] + 1-phosphatidyl-1D-myo-inositol 3-phosphate (1-16:1, 2-18:1) [vacuolar membrane]
   Genes: VPS15 [PPK19_SCHPO] and VPS34 [VPS34_SCHPO]

58. PI 3-P 5-kinase (1-16:1, 2-18:1), vacuolar membrane (No1)
   ATP [vacuolar membrane] + 1-phosphatidyl-1D-myo-inositol 3-phosphate (1-16:1, 2-18:1) [vacuolar membrane] + 6.8083e-06 prot_O59722 [cytoplasm] → H+ [vacuolar membrane] + ADP [vacuolar membrane] + 1-phosphatidyl-1D-myo-inositol 3,5-bisphosphate (1-16:1, 2-18:1) [vacuolar membrane]
   Genes: FAB1 [FAB1_SCHPO]

59. phosphatidylinositol 3-kinase (1-18:0, 2-18:1), vacuolar membrane (No1)
   ATP [vacuolar membrane] + 1-phosphatidyl-1D-myo-inositol (1-18:0, 2-18:1) [vacuolar membrane] + 1.7361 prot_O42900 [cytoplasm] + 1.7361 prot_P50520 [cytoplasm] → H+ [vacuolar membrane] + ADP [vacuolar membrane] + 1-phosphatidyl-1D-myo-inositol 3-phosphate (1-18:0, 2-18:1) [vacuolar membrane]
   Genes: VPS15 [PPK19_SCHPO] and VPS34 [VPS34_SCHPO]

60. PI 3-P 5-kinase (1-18:0, 2-18:1), vacuolar membrane (No1)
   ATP [vacuolar membrane] + 1-phosphatidyl-1D-myo-inositol 3-phosphate (1-18:0, 2-18:1) [vacuolar membrane] + 6.8083e-06 prot_O59722 [cytoplasm] → H+ [vacuolar membrane] + ADP [vacuolar membrane] + 1-phosphatidyl-1D-myo-inositol 3,5-bisphosphate (1-18:0, 2-18:1) [vacuolar membrane]
   Genes: FAB1 [FAB1_SCHPO]

61. phosphatidylinositol 3-kinase (1-18:1, 2-18:1), vacuolar membrane (No1)
   ATP [vacuolar membrane] + 1-phosphatidyl-1D-myo-inositol (1-18:1, 2-18:1) [vacuolar membrane] + 1.7361 prot_O42900 [cytoplasm] + 1.7361 prot_P50520 [cytoplasm] → H+ [vacuolar membrane] + ADP [vacuolar membrane] + 1-phosphatidyl-1D-myo-inositol 3-phosphate (1-18:1, 2-18:1) [vacuolar membrane]
   Genes: VPS15 [PPK19_SCHPO] and VPS34 [VPS34_SCHPO]

62. PI 3-P 5-kinase (1-18:1, 2-18:1), vacuolar membrane (No1)
   ATP [vacuolar membrane] + 1-phosphatidyl-1D-myo-inositol 3-phosphate (1-18:1, 2-18:1) [vacuolar membrane] + 6.8083e-06 prot_O59722 [cytoplasm] → H+ [vacuolar membrane] + ADP [vacuolar membrane] + 1-phosphatidyl-1D-myo-inositol 3,5-bisphosphate (1-18:1, 2-18:1) [vacuolar membrane]
   Genes: FAB1 [FAB1_SCHPO]

63. PI 4,5-P2 phospholipase C (1-16:0, 2-16:1), cytoplasm (No1)
   H2O + 1-phosphatidyl-1D-myo-inositol 4,5-bisphosphate (1-16:0, 2-16:1) + 3.2023e-07 prot_P40977 → H+ + diglyceride (1-16:0, 2-16:1) + 1D-myo-inositol 1,4,5-trisphosphate  (cytoplasm)
   Genes: PLC1 [PLC1_SCHPO]

64. PI 4,5-P2 phospholipase C (1-16:1, 2-16:1), cytoplasm (No1)
   H2O + 1-phosphatidyl-1D-myo-inositol 4,5-bisphosphate (1-16:1, 2-16:1) + 3.2023e-07 prot_P40977 → H+ + 1D-myo-inositol 1,4,5-trisphosphate + diglyceride (1-16:1, 2-16:1)  (cytoplasm)
   Genes: PLC1 [PLC1_SCHPO]

65. PI 4,5-P2 phospholipase C (1-18:0, 2-16:1), cytoplasm (No1)
   H2O + 1-phosphatidyl-1D-myo-inositol 4,5-bisphosphate (1-18:0, 2-16:1) + 3.2023e-07 prot_P40977 → H+ + 1D-myo-inositol 1,4,5-trisphosphate + diglyceride (1-18:0, 2-16:1)  (cytoplasm)
   Genes: PLC1 [PLC1_SCHPO]

66. PI 4,5-P2 phospholipase C (1-18:1, 2-16:1), cytoplasm (No1)
   H2O + 1-phosphatidyl-1D-myo-inositol 4,5-bisphosphate (1-18:1, 2-16:1) + 3.2023e-07 prot_P40977 → H+ + 1D-myo-inositol 1,4,5-trisphosphate + diglyceride (1-18:1, 2-16:1)  (cytoplasm)
   Genes: PLC1 [PLC1_SCHPO]

67. PI 4,5-P2 phospholipase C (1-16:0, 2-18:1), cytoplasm (No1)
   H2O + 1-phosphatidyl-1D-myo-inositol 4,5-bisphosphate (1-16:0, 2-18:1) + 3.2023e-07 prot_P40977 → H+ + 1D-myo-inositol 1,4,5-trisphosphate + diglyceride (1-16:0, 2-18:1)  (cytoplasm)
   Genes: PLC1 [PLC1_SCHPO]

68. PI 4,5-P2 phospholipase C (1-16:1, 2-18:1), cytoplasm (No1)
   H2O + 1-phosphatidyl-1D-myo-inositol 4,5-bisphosphate (1-16:1, 2-18:1) + 3.2023e-07 prot_P40977 → H+ + 1D-myo-inositol 1,4,5-trisphosphate + diglyceride (1-16:1, 2-18:1)  (cytoplasm)
   Genes: PLC1 [PLC1_SCHPO]

69. PI 4,5-P2 phospholipase C (1-18:0, 2-18:1), cytoplasm (No1)
   H2O + 1-phosphatidyl-1D-myo-inositol 4,5-bisphosphate (1-18:0, 2-18:1) + 3.2023e-07 prot_P40977 → H+ + 1D-myo-inositol 1,4,5-trisphosphate + diglyceride (1-18:0, 2-18:1)  (cytoplasm)
   Genes: PLC1 [PLC1_SCHPO]

70. PI 4,5-P2 phospholipase C (1-18:1, 2-18:1), cytoplasm (No1)
   H2O + 1-phosphatidyl-1D-myo-inositol 4,5-bisphosphate (1-18:1, 2-18:1) + 3.2023e-07 prot_P40977 → H+ + 1D-myo-inositol 1,4,5-trisphosphate + diglyceride (1-18:1, 2-18:1)  (cytoplasm)
   Genes: PLC1 [PLC1_SCHPO]

71. PI 3-P phosphatase (1-16:0, 2-16:1), ER membrane (No1)
   H2O [endoplasmic reticulum membrane] + 1-phosphatidyl-1D-myo-inositol 3-phosphate (1-16:0, 2-16:1) [endoplasmic reticulum membrane] + 2.5253e-05 prot_O60162 [cytoplasm] → phosphate [endoplasmic reticulum membrane] + 1-phosphatidyl-1D-myo-inositol (1-16:0, 2-16:1) [endoplasmic reticulum membrane]
   Genes: SAC1 [YG23_SCHPO]

72. PI 3-P phosphatase (1-16:1, 2-16:1), ER membrane (No1)
   H2O [endoplasmic reticulum membrane] + 1-phosphatidyl-1D-myo-inositol 3-phosphate (1-16:1, 2-16:1) [endoplasmic reticulum membrane] + 2.5253e-05 prot_O60162 [cytoplasm] → phosphate [endoplasmic reticulum membrane] + 1-phosphatidyl-1D-myo-inositol (1-16:1, 2-16:1) [endoplasmic reticulum membrane]
   Genes: SAC1 [YG23_SCHPO]

73. PI 3-P phosphatase (1-18:0, 2-16:1), ER membrane (No1)
   H2O [endoplasmic reticulum membrane] + 1-phosphatidyl-1D-myo-inositol 3-phosphate (1-18:0, 2-16:1) [endoplasmic reticulum membrane] + 2.5253e-05 prot_O60162 [cytoplasm] → phosphate [endoplasmic reticulum membrane] + 1-phosphatidyl-1D-myo-inositol (1-18:0, 2-16:1) [endoplasmic reticulum membrane]
   Genes: SAC1 [YG23_SCHPO]

74. PI 3-P phosphatase (1-18:1, 2-16:1), ER membrane (No1)
   H2O [endoplasmic reticulum membrane] + 1-phosphatidyl-1D-myo-inositol 3-phosphate (1-18:1, 2-16:1) [endoplasmic reticulum membrane] + 2.5253e-05 prot_O60162 [cytoplasm] → phosphate [endoplasmic reticulum membrane] + 1-phosphatidyl-1D-myo-inositol (1-18:1, 2-16:1) [endoplasmic reticulum membrane]
   Genes: SAC1 [YG23_SCHPO]

75. PI 3-P phosphatase (1-16:0, 2-18:1), ER membrane (No1)
   H2O [endoplasmic reticulum membrane] + 1-phosphatidyl-1D-myo-inositol 3-phosphate (1-16:0, 2-18:1) [endoplasmic reticulum membrane] + 2.5253e-05 prot_O60162 [cytoplasm] → phosphate [endoplasmic reticulum membrane] + 1-phosphatidyl-1D-myo-inositol (1-16:0, 2-18:1) [endoplasmic reticulum membrane]
   Genes: SAC1 [YG23_SCHPO]

76. PI 3-P phosphatase (1-16:1, 2-18:1), ER membrane (No1)
   H2O [endoplasmic reticulum membrane] + 1-phosphatidyl-1D-myo-inositol 3-phosphate (1-16:1, 2-18:1) [endoplasmic reticulum membrane] + 2.5253e-05 prot_O60162 [cytoplasm] → phosphate [endoplasmic reticulum membrane] + 1-phosphatidyl-1D-myo-inositol (1-16:1, 2-18:1) [endoplasmic reticulum membrane]
   Genes: SAC1 [YG23_SCHPO]

77. PI 3-P phosphatase (1-18:0, 2-18:1), ER membrane (No1)
   H2O [endoplasmic reticulum membrane] + 1-phosphatidyl-1D-myo-inositol 3-phosphate (1-18:0, 2-18:1) [endoplasmic reticulum membrane] + 2.5253e-05 prot_O60162 [cytoplasm] → phosphate [endoplasmic reticulum membrane] + 1-phosphatidyl-1D-myo-inositol (1-18:0, 2-18:1) [endoplasmic reticulum membrane]
   Genes: SAC1 [YG23_SCHPO]

78. PI 3-P phosphatase (1-18:1, 2-18:1), ER membrane (No1)
   H2O [endoplasmic reticulum membrane] + 1-phosphatidyl-1D-myo-inositol 3-phosphate (1-18:1, 2-18:1) [endoplasmic reticulum membrane] + 2.5253e-05 prot_O60162 [cytoplasm] → phosphate [endoplasmic reticulum membrane] + 1-phosphatidyl-1D-myo-inositol (1-18:1, 2-18:1) [endoplasmic reticulum membrane]
   Genes: SAC1 [YG23_SCHPO]

79. PI 3-P phosphatase (1-16:0, 2-16:1), Golgi membrane (No1)
   H2O [Golgi membrane] + 1-phosphatidyl-1D-myo-inositol 3-phosphate (1-16:0, 2-16:1) [Golgi membrane] + 2.5253e-05 prot_O60162 [cytoplasm] → phosphate [Golgi membrane] + 1-phosphatidyl-1D-myo-inositol (1-16:0, 2-16:1) [Golgi membrane]
   Genes: SAC1 [YG23_SCHPO]

80. phosphatidylinositol 4-kinase (1-16:0, 2-16:1), Golgi membrane (No1)
   1-phosphatidyl-1D-myo-inositol (1-16:0, 2-16:1) [Golgi membrane] + ATP [Golgi membrane] + 0.00010028 prot_Q09711 [cytoplasm] + 0.00010028 prot_Q10366 [cytoplasm] → H+ [Golgi membrane] + ADP [Golgi membrane] + 1-phosphatidyl-1D-myo-inositol 4-phosphate (1-16:0, 2-16:1) [Golgi membrane]
   Genes: FRQ1 [NCS1_SCHPO] and PIK1 [PIK1_SCHPO]

81. PI 4-P phosphatase (1-16:0, 2-16:1), Golgi membrane (No1)
   H2O [Golgi membrane] + 1-phosphatidyl-1D-myo-inositol 4-phosphate (1-16:0, 2-16:1) [Golgi membrane] + 2.5253e-05 prot_O60162 [cytoplasm] → phosphate [Golgi membrane] + 1-phosphatidyl-1D-myo-inositol (1-16:0, 2-16:1) [Golgi membrane]
   Genes: SAC1 [YG23_SCHPO]

82. PI 3-P phosphatase (1-16:1, 2-16:1), Golgi membrane (No1)
   H2O [Golgi membrane] + 1-phosphatidyl-1D-myo-inositol 3-phosphate (1-16:1, 2-16:1) [Golgi membrane] + 2.5253e-05 prot_O60162 [cytoplasm] → phosphate [Golgi membrane] + 1-phosphatidyl-1D-myo-inositol (1-16:1, 2-16:1) [Golgi membrane]
   Genes: SAC1 [YG23_SCHPO]

83. phosphatidylinositol 4-kinase (1-16:1, 2-16:1), Golgi membrane (No1)
   ATP [Golgi membrane] + 1-phosphatidyl-1D-myo-inositol (1-16:1, 2-16:1) [Golgi membrane] + 0.00010028 prot_Q09711 [cytoplasm] + 0.00010028 prot_Q10366 [cytoplasm] → H+ [Golgi membrane] + ADP [Golgi membrane] + 1-phosphatidyl-1D-myo-inositol 4-phosphate (1-16:1, 2-16:1) [Golgi membrane]
   Genes: FRQ1 [NCS1_SCHPO] and PIK1 [PIK1_SCHPO]

84. PI 4-P phosphatase (1-16:1, 2-16:1), Golgi membrane (No1)
   H2O [Golgi membrane] + 1-phosphatidyl-1D-myo-inositol 4-phosphate (1-16:1, 2-16:1) [Golgi membrane] + 2.5253e-05 prot_O60162 [cytoplasm] → phosphate [Golgi membrane] + 1-phosphatidyl-1D-myo-inositol (1-16:1, 2-16:1) [Golgi membrane]
   Genes: SAC1 [YG23_SCHPO]

85. PI 3-P phosphatase (1-18:0, 2-16:1), Golgi membrane (No1)
   H2O [Golgi membrane] + 1-phosphatidyl-1D-myo-inositol 3-phosphate (1-18:0, 2-16:1) [Golgi membrane] + 2.5253e-05 prot_O60162 [cytoplasm] → phosphate [Golgi membrane] + 1-phosphatidyl-1D-myo-inositol (1-18:0, 2-16:1) [Golgi membrane]
   Genes: SAC1 [YG23_SCHPO]

86. phosphatidylinositol 4-kinase (1-18:0, 2-16:1), Golgi membrane (No1)
   ATP [Golgi membrane] + 1-phosphatidyl-1D-myo-inositol (1-18:0, 2-16:1) [Golgi membrane] + 0.00010028 prot_Q09711 [cytoplasm] + 0.00010028 prot_Q10366 [cytoplasm] → H+ [Golgi membrane] + ADP [Golgi membrane] + 1-phosphatidyl-1D-myo-inositol 4-phosphate (1-18:0, 2-16:1) [Golgi membrane]
   Genes: FRQ1 [NCS1_SCHPO] and PIK1 [PIK1_SCHPO]

87. PI 4-P phosphatase (1-18:0, 2-16:1), Golgi membrane (No1)
   H2O [Golgi membrane] + 1-phosphatidyl-1D-myo-inositol 4-phosphate (1-18:0, 2-16:1) [Golgi membrane] + 2.5253e-05 prot_O60162 [cytoplasm] → phosphate [Golgi membrane] + 1-phosphatidyl-1D-myo-inositol (1-18:0, 2-16:1) [Golgi membrane]
   Genes: SAC1 [YG23_SCHPO]

88. PI 3-P phosphatase (1-18:1, 2-16:1), Golgi membrane (No1)
   H2O [Golgi membrane] + 1-phosphatidyl-1D-myo-inositol 3-phosphate (1-18:1, 2-16:1) [Golgi membrane] + 2.5253e-05 prot_O60162 [cytoplasm] → phosphate [Golgi membrane] + 1-phosphatidyl-1D-myo-inositol (1-18:1, 2-16:1) [Golgi membrane]
   Genes: SAC1 [YG23_SCHPO]

89. phosphatidylinositol 4-kinase (1-18:1, 2-16:1), Golgi membrane (No1)
   ATP [Golgi membrane] + 1-phosphatidyl-1D-myo-inositol (1-18:1, 2-16:1) [Golgi membrane] + 0.00010028 prot_Q09711 [cytoplasm] + 0.00010028 prot_Q10366 [cytoplasm] → H+ [Golgi membrane] + ADP [Golgi membrane] + 1-phosphatidyl-1D-myo-inositol 4-phosphate (1-18:1, 2-16:1) [Golgi membrane]
   Genes: FRQ1 [NCS1_SCHPO] and PIK1 [PIK1_SCHPO]

90. PI 4-P phosphatase (1-18:1, 2-16:1), Golgi membrane (No1)
   H2O [Golgi membrane] + 1-phosphatidyl-1D-myo-inositol 4-phosphate (1-18:1, 2-16:1) [Golgi membrane] + 2.5253e-05 prot_O60162 [cytoplasm] → phosphate [Golgi membrane] + 1-phosphatidyl-1D-myo-inositol (1-18:1, 2-16:1) [Golgi membrane]
   Genes: SAC1 [YG23_SCHPO]

91. PI 3-P phosphatase (1-16:0, 2-18:1), Golgi membrane (No1)
   H2O [Golgi membrane] + 1-phosphatidyl-1D-myo-inositol 3-phosphate (1-16:0, 2-18:1) [Golgi membrane] + 2.5253e-05 prot_O60162 [cytoplasm] → phosphate [Golgi membrane] + 1-phosphatidyl-1D-myo-inositol (1-16:0, 2-18:1) [Golgi membrane]
   Genes: SAC1 [YG23_SCHPO]

92. phosphatidylinositol 4-kinase (1-16:0, 2-18:1), Golgi membrane (No1)
   ATP [Golgi membrane] + 1-phosphatidyl-1D-myo-inositol (1-16:0, 2-18:1) [Golgi membrane] + 0.00010028 prot_Q09711 [cytoplasm] + 0.00010028 prot_Q10366 [cytoplasm] → H+ [Golgi membrane] + ADP [Golgi membrane] + 1-phosphatidyl-1D-myo-inositol 4-phosphate (1-16:0, 2-18:1) [Golgi membrane]
   Genes: FRQ1 [NCS1_SCHPO] and PIK1 [PIK1_SCHPO]

93. PI 4-P phosphatase (1-16:0, 2-18:1), Golgi membrane (No1)
   H2O [Golgi membrane] + 1-phosphatidyl-1D-myo-inositol 4-phosphate (1-16:0, 2-18:1) [Golgi membrane] + 2.5253e-05 prot_O60162 [cytoplasm] → phosphate [Golgi membrane] + 1-phosphatidyl-1D-myo-inositol (1-16:0, 2-18:1) [Golgi membrane]
   Genes: SAC1 [YG23_SCHPO]

94. PI 3-P phosphatase (1-16:1, 2-18:1), Golgi membrane (No1)
   H2O [Golgi membrane] + 1-phosphatidyl-1D-myo-inositol 3-phosphate (1-16:1, 2-18:1) [Golgi membrane] + 2.5253e-05 prot_O60162 [cytoplasm] → phosphate [Golgi membrane] + 1-phosphatidyl-1D-myo-inositol (1-16:1, 2-18:1) [Golgi membrane]
   Genes: SAC1 [YG23_SCHPO]

95. phosphatidylinositol 4-kinase (1-16:1, 2-18:1), Golgi membrane (No1)
   ATP [Golgi membrane] + 1-phosphatidyl-1D-myo-inositol (1-16:1, 2-18:1) [Golgi membrane] + 0.00010028 prot_Q09711 [cytoplasm] + 0.00010028 prot_Q10366 [cytoplasm] → H+ [Golgi membrane] + ADP [Golgi membrane] + 1-phosphatidyl-1D-myo-inositol 4-phosphate (1-16:1, 2-18:1) [Golgi membrane]
   Genes: FRQ1 [NCS1_SCHPO] and PIK1 [PIK1_SCHPO]

96. PI 4-P phosphatase (1-16:1, 2-18:1), Golgi membrane (No1)
   H2O [Golgi membrane] + 1-phosphatidyl-1D-myo-inositol 4-phosphate (1-16:1, 2-18:1) [Golgi membrane] + 2.5253e-05 prot_O60162 [cytoplasm] → phosphate [Golgi membrane] + 1-phosphatidyl-1D-myo-inositol (1-16:1, 2-18:1) [Golgi membrane]
   Genes: SAC1 [YG23_SCHPO]

97. PI 3-P phosphatase (1-18:0, 2-18:1), Golgi membrane (No1)
   H2O [Golgi membrane] + 1-phosphatidyl-1D-myo-inositol 3-phosphate (1-18:0, 2-18:1) [Golgi membrane] + 2.5253e-05 prot_O60162 [cytoplasm] → phosphate [Golgi membrane] + 1-phosphatidyl-1D-myo-inositol (1-18:0, 2-18:1) [Golgi membrane]
   Genes: SAC1 [YG23_SCHPO]

98. phosphatidylinositol 4-kinase (1-18:0, 2-18:1), Golgi membrane (No1)
   ATP [Golgi membrane] + 1-phosphatidyl-1D-myo-inositol (1-18:0, 2-18:1) [Golgi membrane] + 0.00010028 prot_Q09711 [cytoplasm] + 0.00010028 prot_Q10366 [cytoplasm] → H+ [Golgi membrane] + ADP [Golgi membrane] + 1-phosphatidyl-1D-myo-inositol 4-phosphate (1-18:0, 2-18:1) [Golgi membrane]
   Genes: FRQ1 [NCS1_SCHPO] and PIK1 [PIK1_SCHPO]

99. PI 4-P phosphatase (1-18:0, 2-18:1), Golgi membrane (No1)
   H2O [Golgi membrane] + 1-phosphatidyl-1D-myo-inositol 4-phosphate (1-18:0, 2-18:1) [Golgi membrane] + 2.5253e-05 prot_O60162 [cytoplasm] → phosphate [Golgi membrane] + 1-phosphatidyl-1D-myo-inositol (1-18:0, 2-18:1) [Golgi membrane]
   Genes: SAC1 [YG23_SCHPO]

100. PI 3-P phosphatase (1-18:1, 2-18:1), Golgi membrane (No1)
   H2O [Golgi membrane] + 1-phosphatidyl-1D-myo-inositol 3-phosphate (1-18:1, 2-18:1) [Golgi membrane] + 2.5253e-05 prot_O60162 [cytoplasm] → phosphate [Golgi membrane] + 1-phosphatidyl-1D-myo-inositol (1-18:1, 2-18:1) [Golgi membrane]
   Genes: SAC1 [YG23_SCHPO]

101. phosphatidylinositol 4-kinase (1-18:1, 2-18:1), Golgi membrane (No1)
   ATP [Golgi membrane] + 1-phosphatidyl-1D-myo-inositol (1-18:1, 2-18:1) [Golgi membrane] + 0.00010028 prot_Q09711 [cytoplasm] + 0.00010028 prot_Q10366 [cytoplasm] → H+ [Golgi membrane] + ADP [Golgi membrane] + 1-phosphatidyl-1D-myo-inositol 4-phosphate (1-18:1, 2-18:1) [Golgi membrane]
   Genes: FRQ1 [NCS1_SCHPO] and PIK1 [PIK1_SCHPO]

Subsystem: Inositol phosphate metabolism